Regulon: glysoja_006054 targets (part 1 of 2)
Species: Glycine soja
Database: PlantRegMap
Method: promoter scan with the factor's binding motif, no further support

Genes with the motif in their promoter (2321):
glysoja_010015, glysoja_032966, glysoja_012461, glysoja_011160, glysoja_021208, glysoja_017370, glysoja_028170, glysoja_049697, glysoja_009954, glysoja_044233, glysoja_003682, glysoja_006232, glysoja_047398, glysoja_028237, glysoja_006945, glysoja_015200, glysoja_044548, glysoja_046643, glysoja_037448, glysoja_023902, glysoja_030802, glysoja_041631, glysoja_010946, glysoja_016268, glysoja_036040,
glysoja_043639, glysoja_033406, glysoja_048816, glysoja_047351, glysoja_007421, glysoja_009484, glysoja_039345, glysoja_022674, glysoja_033344, glysoja_006150, glysoja_029111, glysoja_032045, glysoja_027386, glysoja_012921, glysoja_005584, glysoja_023611, glysoja_027591, glysoja_007426, glysoja_014454, glysoja_024401, glysoja_015846, glysoja_001059, glysoja_044358, glysoja_007634, glysoja_015636,
glysoja_010361, glysoja_013182, glysoja_030010, glysoja_027483, glysoja_030315, glysoja_047336, glysoja_042309, glysoja_040924, glysoja_044190, glysoja_046829, glysoja_010366, glysoja_040843, glysoja_009964, glysoja_047547, glysoja_020734, glysoja_036368, glysoja_050328, glysoja_028757, glysoja_041173, glysoja_036370, glysoja_047264, glysoja_012865, glysoja_034163, glysoja_025314, glysoja_009266,
glysoja_045809, glysoja_048940, glysoja_022474, glysoja_021616, glysoja_011768, glysoja_026673, glysoja_036528, glysoja_049023, glysoja_003299, glysoja_039478, glysoja_007491, glysoja_037459, glysoja_044131, glysoja_047923, glysoja_004799, glysoja_032256, glysoja_004376, glysoja_012201, glysoja_020167, glysoja_027313, glysoja_015668, glysoja_024058, glysoja_022348, glysoja_000285, glysoja_047746,
glysoja_021255, glysoja_040927, glysoja_046282, glysoja_000505, glysoja_007774, glysoja_005015, glysoja_015970, glysoja_000152, glysoja_006749, glysoja_034031, glysoja_029433, glysoja_013835, glysoja_006887, glysoja_042427, glysoja_020567, glysoja_000317, glysoja_028134, glysoja_010699, glysoja_038395, glysoja_013733, glysoja_002096, glysoja_000498, glysoja_032353, glysoja_032908, glysoja_029220,
glysoja_042777, glysoja_012119, glysoja_042905, glysoja_018341, glysoja_048339, glysoja_011570, glysoja_042470, glysoja_009743, glysoja_037473, glysoja_025142, glysoja_032065, glysoja_037128, glysoja_016763, glysoja_045911, glysoja_019516, glysoja_049720, glysoja_012502, glysoja_047541, glysoja_038025, glysoja_028886, glysoja_029731, glysoja_027932, glysoja_034796, glysoja_022339, glysoja_042904,
glysoja_008874, glysoja_020208, glysoja_010117, glysoja_009098, glysoja_030038, glysoja_028662, glysoja_032405, glysoja_045889, glysoja_006783, glysoja_013139, glysoja_018122, glysoja_020553, glysoja_018233, glysoja_030051, glysoja_038821, glysoja_033892, glysoja_025417, glysoja_021750, glysoja_014094, glysoja_045535, glysoja_035610, glysoja_017776, glysoja_046646, glysoja_008926, glysoja_011513,
glysoja_044906, glysoja_044018, glysoja_035467, glysoja_009712, glysoja_024233, glysoja_001632, glysoja_042841, glysoja_001221, glysoja_022921, glysoja_039782, glysoja_011815, glysoja_046132, glysoja_007708, glysoja_021371, glysoja_004557, glysoja_018208, glysoja_005316, glysoja_028770, glysoja_047733, glysoja_044482, glysoja_014828, glysoja_007202, glysoja_021477, glysoja_007644, glysoja_001429,
glysoja_041921, glysoja_004197, glysoja_002987, glysoja_032103, glysoja_033362, glysoja_035314, glysoja_007008, glysoja_031229, glysoja_036670, glysoja_012330, glysoja_030540, glysoja_002615, glysoja_026698, glysoja_036180, glysoja_021635, glysoja_026511, glysoja_001718, glysoja_036915, glysoja_031732, glysoja_037205, glysoja_028635, glysoja_024433, glysoja_003886, glysoja_023985, glysoja_023361,
glysoja_048620, glysoja_001179, glysoja_018859, glysoja_011738, glysoja_037510, glysoja_048050, glysoja_032278, glysoja_048654, glysoja_008034, glysoja_013758, glysoja_035886, glysoja_039744, glysoja_008577, glysoja_019029, glysoja_013983, glysoja_033459, glysoja_009931, glysoja_012912, glysoja_013592, glysoja_038621, glysoja_021660, glysoja_028874, glysoja_037515, glysoja_006318, glysoja_032172,
glysoja_027921, glysoja_012779, glysoja_038287, glysoja_041402, glysoja_010328, glysoja_017227, glysoja_044000, glysoja_049060, glysoja_049095, glysoja_006259, glysoja_004401, glysoja_028594, glysoja_039348, glysoja_000817, glysoja_015734, glysoja_048034, glysoja_002058, glysoja_002820, glysoja_024177, glysoja_005010, glysoja_044658, glysoja_019176, glysoja_037694, glysoja_011888, glysoja_006237,
glysoja_003535, glysoja_026620, glysoja_041034, glysoja_020619, glysoja_025567, glysoja_021863, glysoja_011988, glysoja_024668, glysoja_025261, glysoja_007073, glysoja_029208, glysoja_007160, glysoja_034754, glysoja_035004, glysoja_009655, glysoja_003191, glysoja_026363, glysoja_030113, glysoja_013315, glysoja_000339, glysoja_019760, glysoja_008766, glysoja_013243, glysoja_016767, glysoja_014592,
glysoja_049961, glysoja_045156, glysoja_039727, glysoja_031982, glysoja_032437, glysoja_026350, glysoja_037657, glysoja_035042, glysoja_021561, glysoja_018517, glysoja_041312, glysoja_033276, glysoja_043546, glysoja_043475, glysoja_000818, glysoja_048926, glysoja_043967, glysoja_028487, glysoja_040014, glysoja_031438, glysoja_048935, glysoja_013840, glysoja_001593, glysoja_010195, glysoja_031328,
glysoja_036945, glysoja_003053, glysoja_005994, glysoja_005334, glysoja_017517, glysoja_022938, glysoja_032665, glysoja_043296, glysoja_035807, glysoja_007153, glysoja_048295, glysoja_025904, glysoja_010038, glysoja_007013, glysoja_035145, glysoja_029247, glysoja_042284, glysoja_034909, glysoja_037041, glysoja_004471, glysoja_025219, glysoja_020351, glysoja_027582, glysoja_043822, glysoja_009118,
glysoja_010248, glysoja_025039, glysoja_020637, glysoja_044351, glysoja_023398, glysoja_020100, glysoja_040173, glysoja_001045, glysoja_009606, glysoja_035503, glysoja_026229, glysoja_040123, glysoja_020610, glysoja_043300, glysoja_043265, glysoja_014569, glysoja_049704, glysoja_000445, glysoja_031775, glysoja_014646, glysoja_018657, glysoja_040255, glysoja_009243, glysoja_018579, glysoja_014925,
glysoja_047578, glysoja_020799, glysoja_026304, glysoja_011589, glysoja_047106, glysoja_022425, glysoja_032994, glysoja_038958, glysoja_028914, glysoja_007736, glysoja_042919, glysoja_009364, glysoja_048318, glysoja_045123, glysoja_011659, glysoja_043564, glysoja_008260, glysoja_000308, glysoja_049915, glysoja_041890, glysoja_030107, glysoja_031693, glysoja_007050, glysoja_019601, glysoja_031139,
glysoja_048010, glysoja_034979, glysoja_035285, glysoja_028541, glysoja_007373, glysoja_037692, glysoja_014432, glysoja_019177, glysoja_006638, glysoja_022166, glysoja_028389, glysoja_030232, glysoja_000981, glysoja_019011, glysoja_009458, glysoja_033578, glysoja_008619, glysoja_015671, glysoja_044178, glysoja_048630, glysoja_017309, glysoja_011142, glysoja_047969, glysoja_003609, glysoja_032747,
glysoja_003265, glysoja_040506, glysoja_038512, glysoja_033196, glysoja_036664, glysoja_027415, glysoja_010816, glysoja_044942, glysoja_020843, glysoja_005177, glysoja_007171, glysoja_032414, glysoja_012620, glysoja_021922, glysoja_001551, glysoja_037413, glysoja_036233, glysoja_006828, glysoja_011871, glysoja_026529, glysoja_017481, glysoja_030913, glysoja_034246, glysoja_041123, glysoja_039918,
glysoja_035336, glysoja_011211, glysoja_018065, glysoja_037772, glysoja_044405, glysoja_037876, glysoja_031574, glysoja_012534, glysoja_011363, glysoja_026589, glysoja_013238, glysoja_035856, glysoja_021546, glysoja_026634, glysoja_046875, glysoja_009025, glysoja_042580, glysoja_002913, glysoja_046659, glysoja_007492, glysoja_026509, glysoja_032642, glysoja_046206, glysoja_024752, glysoja_008346,
glysoja_046315, glysoja_026508, glysoja_041968, glysoja_045663, glysoja_029501, glysoja_029099, glysoja_017305, glysoja_040396, glysoja_007595, glysoja_006622, glysoja_038337, glysoja_043837, glysoja_007864, glysoja_040861, glysoja_032743, glysoja_023304, glysoja_010261, glysoja_038421, glysoja_028310, glysoja_038564, glysoja_016677, glysoja_038186, glysoja_008381, glysoja_000274, glysoja_034875,
glysoja_030713, glysoja_019850, glysoja_015783, glysoja_012121, glysoja_041894, glysoja_007653, glysoja_026980, glysoja_018347, glysoja_034866, glysoja_041199, glysoja_017102, glysoja_021485, glysoja_023178, glysoja_025958, glysoja_024329, glysoja_027609, glysoja_037410, glysoja_007747, glysoja_030945, glysoja_038669, glysoja_026369, glysoja_033085, glysoja_016336, glysoja_026707, glysoja_038876,
glysoja_002427, glysoja_024814, glysoja_047718, glysoja_045479, glysoja_006634, glysoja_031100, glysoja_043536, glysoja_024740, glysoja_047761, glysoja_012174, glysoja_041328, glysoja_019824, glysoja_016275, glysoja_048237, glysoja_036762, glysoja_023124, glysoja_006075, glysoja_019501, glysoja_031294, glysoja_035253, glysoja_013391, glysoja_030828, glysoja_048302, glysoja_019827, glysoja_001287,
glysoja_033729, glysoja_045755, glysoja_009412, glysoja_046344, glysoja_037257, glysoja_037295, glysoja_018572, glysoja_028574, glysoja_004940, glysoja_009070, glysoja_031359, glysoja_037147, glysoja_001398, glysoja_046172, glysoja_049865, glysoja_038771, glysoja_038472, glysoja_017540, glysoja_042666, glysoja_012832, glysoja_031173, glysoja_028359, glysoja_042707, glysoja_039698, glysoja_048255,
glysoja_035734, glysoja_008488, glysoja_042198, glysoja_018232, glysoja_036498, glysoja_021012, glysoja_026687, glysoja_005534, glysoja_033593, glysoja_041717, glysoja_028676, glysoja_047235, glysoja_021497, glysoja_039659, glysoja_012189, glysoja_045918, glysoja_034466, glysoja_013353, glysoja_022807, glysoja_017920, glysoja_014839, glysoja_029223, glysoja_002314, glysoja_020477, glysoja_007876,
glysoja_021544, glysoja_012561, glysoja_049221, glysoja_038900, glysoja_040184, glysoja_028149, glysoja_023031, glysoja_018763, glysoja_022270, glysoja_008886, glysoja_042551, glysoja_048244, glysoja_008153, glysoja_025897, glysoja_032463, glysoja_014854, glysoja_000192, glysoja_020852, glysoja_037249, glysoja_024338, glysoja_029035, glysoja_018304, glysoja_047689, glysoja_003208, glysoja_012097,
glysoja_029704, glysoja_019963, glysoja_022141, glysoja_012004, glysoja_010060, glysoja_027476, glysoja_003808, glysoja_019779, glysoja_044750, glysoja_050169, glysoja_003141, glysoja_023187, glysoja_028427, glysoja_009331, glysoja_013129, glysoja_012861, glysoja_026597, glysoja_008541, glysoja_031205, glysoja_015044, glysoja_043686, glysoja_010282, glysoja_021962, glysoja_010517, glysoja_002837,
glysoja_044999, glysoja_019728, glysoja_040169, glysoja_017722, glysoja_025632, glysoja_009898, glysoja_016150, glysoja_021356, glysoja_014665, glysoja_032453, glysoja_025734, glysoja_012314, glysoja_049434, glysoja_018193, glysoja_033981, glysoja_046147, glysoja_009503, glysoja_024756, glysoja_001366, glysoja_032004, glysoja_045668, glysoja_039306, glysoja_030349, glysoja_006213, glysoja_025820,
glysoja_046153, glysoja_042233, glysoja_014512, glysoja_008929, glysoja_005026, glysoja_008152, glysoja_010075, glysoja_034469, glysoja_016694, glysoja_043051, glysoja_014252, glysoja_025312, glysoja_008672, glysoja_047427, glysoja_043713, glysoja_037134, glysoja_042889, glysoja_040318, glysoja_001726, glysoja_013839, glysoja_044413, glysoja_044228, glysoja_010227, glysoja_014087, glysoja_029467,
glysoja_040367, glysoja_037141, glysoja_011061, glysoja_026803, glysoja_034316, glysoja_046517, glysoja_018034, glysoja_037003, glysoja_005347, glysoja_029345, glysoja_014671, glysoja_008842, glysoja_007962, glysoja_032541, glysoja_029178, glysoja_042512, glysoja_001458, glysoja_012775, glysoja_040756, glysoja_005506, glysoja_038219, glysoja_023563, glysoja_034088, glysoja_033957, glysoja_008838,
glysoja_023879, glysoja_031387, glysoja_028188, glysoja_003849, glysoja_019138, glysoja_043431, glysoja_043723, glysoja_011301, glysoja_014408, glysoja_011581, glysoja_010705, glysoja_041803, glysoja_022414, glysoja_021365, glysoja_006288, glysoja_017354, glysoja_030744, glysoja_016792, glysoja_031380, glysoja_041836, glysoja_047166, glysoja_041877, glysoja_029110, glysoja_010807, glysoja_037731,
glysoja_012619, glysoja_020793, glysoja_014509, glysoja_043026, glysoja_046581, glysoja_014636, glysoja_001903, glysoja_040485, glysoja_048356, glysoja_003963, glysoja_020039, glysoja_045941, glysoja_037087, glysoja_006208, glysoja_043864, glysoja_045250, glysoja_016079, glysoja_039665, glysoja_046564, glysoja_000858, glysoja_020938, glysoja_025309, glysoja_002358, glysoja_043011, glysoja_013473,
glysoja_003082, glysoja_032760, glysoja_001739, glysoja_028417, glysoja_036629, glysoja_018529, glysoja_042691, glysoja_015720, glysoja_004361, glysoja_036628, glysoja_020338, glysoja_006663, glysoja_030064, glysoja_016966, glysoja_029796, glysoja_019493, glysoja_025674, glysoja_010836, glysoja_010008, glysoja_042218, glysoja_038919, glysoja_047674, glysoja_007461, glysoja_028562, glysoja_028253,
glysoja_012807, glysoja_002028, glysoja_040375, glysoja_008461, glysoja_047865, glysoja_021507, glysoja_010960, glysoja_018827, glysoja_039192, glysoja_006089, glysoja_023668, glysoja_009641, glysoja_033996, glysoja_025215, glysoja_006214, glysoja_029565, glysoja_041068, glysoja_016357, glysoja_023755, glysoja_001401, glysoja_030953, glysoja_029584, glysoja_033181, glysoja_031330, glysoja_002989,
glysoja_015263, glysoja_033192, glysoja_032022, glysoja_027987, glysoja_033448, glysoja_034357, glysoja_013026, glysoja_009914, glysoja_048063, glysoja_018498, glysoja_043125, glysoja_002507, glysoja_027718, glysoja_020183, glysoja_029044, glysoja_038781, glysoja_042426, glysoja_034968, glysoja_009217, glysoja_028519, glysoja_041285, glysoja_044646, glysoja_007984, glysoja_023856, glysoja_015735,
glysoja_016604, glysoja_038586, glysoja_041278, glysoja_045083, glysoja_029651, glysoja_041318, glysoja_041375, glysoja_029537, glysoja_043025, glysoja_028670, glysoja_042469, glysoja_030112, glysoja_036929, glysoja_035599, glysoja_038816, glysoja_041239, glysoja_046063, glysoja_034980, glysoja_022416, glysoja_031092, glysoja_009101, glysoja_000716, glysoja_038620, glysoja_039853, glysoja_022124,
glysoja_032745, glysoja_010379, glysoja_010585, glysoja_002694, glysoja_044355, glysoja_025026, glysoja_019174, glysoja_046678, glysoja_040947, glysoja_010041, glysoja_002118, glysoja_039793, glysoja_032827, glysoja_035304, glysoja_032750, glysoja_022946, glysoja_001396, glysoja_021068, glysoja_027420, glysoja_034628, glysoja_045617, glysoja_006378, glysoja_046107, glysoja_014345, glysoja_045538,
glysoja_011304, glysoja_030379, glysoja_009202, glysoja_048484, glysoja_010650, glysoja_027130, glysoja_042645, glysoja_037732, glysoja_046649, glysoja_030909, glysoja_032768, glysoja_029696, glysoja_025718, glysoja_001996, glysoja_024295, glysoja_042686, glysoja_048354, glysoja_015726, glysoja_003696, glysoja_046899, glysoja_009336, glysoja_033592, glysoja_025502, glysoja_005319, glysoja_042389,
glysoja_021657, glysoja_026616, glysoja_007844, glysoja_000344, glysoja_005310, glysoja_043188, glysoja_032512, glysoja_011679, glysoja_045709, glysoja_038210, glysoja_034679, glysoja_011137, glysoja_047610, glysoja_006361, glysoja_020111, glysoja_035598, glysoja_009445, glysoja_046495, glysoja_007524, glysoja_045202, glysoja_015711, glysoja_009561, glysoja_003155, glysoja_035012, glysoja_036223,
glysoja_022057, glysoja_012640, glysoja_030858, glysoja_039211, glysoja_016201, glysoja_037755, glysoja_041197, glysoja_033026, glysoja_021120, glysoja_048911, glysoja_043862, glysoja_005224, glysoja_002486, glysoja_048985, glysoja_049220, glysoja_031862, glysoja_011056, glysoja_043659, glysoja_000227, glysoja_030452, glysoja_042856, glysoja_002516, glysoja_023105, glysoja_019958, glysoja_017264,
glysoja_004049, glysoja_045665, glysoja_002089, glysoja_018262, glysoja_001077, glysoja_020973, glysoja_034727, glysoja_032708, glysoja_002275, glysoja_006179, glysoja_048818, glysoja_011214, glysoja_025232, glysoja_042995, glysoja_007555, glysoja_003393, glysoja_012203, glysoja_037116, glysoja_019426, glysoja_041654, glysoja_027158, glysoja_036088, glysoja_039328, glysoja_028656, glysoja_024898,
glysoja_039082, glysoja_019470, glysoja_011562, glysoja_019009, glysoja_004546, glysoja_037557, glysoja_005286, glysoja_010250, glysoja_020009, glysoja_010360, glysoja_037790, glysoja_036619, glysoja_042898, glysoja_013152, glysoja_009092, glysoja_042989, glysoja_021046, glysoja_003514, glysoja_023326, glysoja_032373, glysoja_011229, glysoja_002286, glysoja_044292, glysoja_041525, glysoja_003776,
glysoja_039022, glysoja_036268, glysoja_017721, glysoja_011296, glysoja_039889, glysoja_023111, glysoja_001151, glysoja_035462, glysoja_007027, glysoja_022016, glysoja_019999, glysoja_008363, glysoja_013297, glysoja_027419, glysoja_006281, glysoja_003869, glysoja_007266, glysoja_030243, glysoja_048560, glysoja_036794, glysoja_009544, glysoja_046689, glysoja_010850, glysoja_024711, glysoja_036946,
glysoja_035910, glysoja_005822, glysoja_044619, glysoja_045298, glysoja_017446, glysoja_000343, glysoja_014976, glysoja_049687, glysoja_019296, glysoja_032034, glysoja_047740, glysoja_016868, glysoja_047809, glysoja_006077, glysoja_012504, glysoja_024426, glysoja_044988, glysoja_038528, glysoja_011101, glysoja_040544, glysoja_022882, glysoja_011221, glysoja_045727, glysoja_031243, glysoja_048358,
glysoja_035370, glysoja_050070, glysoja_023078, glysoja_030604, glysoja_042220, glysoja_029172, glysoja_027002, glysoja_009064, glysoja_025398, glysoja_028663, glysoja_042334, glysoja_046100, glysoja_040623, glysoja_029026, glysoja_026506, glysoja_009813, glysoja_037496, glysoja_033266, glysoja_006880, glysoja_015013, glysoja_026296, glysoja_028299, glysoja_034673, glysoja_049080, glysoja_043273,
glysoja_032100, glysoja_001424, glysoja_008814, glysoja_010753, glysoja_027940, glysoja_015814, glysoja_004072, glysoja_041581, glysoja_025995, glysoja_045434, glysoja_042680, glysoja_046249, glysoja_036258, glysoja_009693, glysoja_001631, glysoja_014724, glysoja_027788, glysoja_001063, glysoja_005167, glysoja_000663, glysoja_046151, glysoja_012013, glysoja_020480, glysoja_046658, glysoja_028657,
glysoja_044257, glysoja_044285, glysoja_002603, glysoja_015642, glysoja_007968, glysoja_004710, glysoja_013495, glysoja_014467, glysoja_030746, glysoja_046450, glysoja_048393, glysoja_003656, glysoja_016683, glysoja_046841, glysoja_045862, glysoja_018542, glysoja_024032, glysoja_009969, glysoja_039684, glysoja_012900, glysoja_001601, glysoja_050309, glysoja_045345, glysoja_012313, glysoja_035339,
glysoja_006301, glysoja_034105, glysoja_029946, glysoja_021103, glysoja_019652, glysoja_028081, glysoja_020751, glysoja_041954, glysoja_041950, glysoja_042461, glysoja_011994, glysoja_028352, glysoja_033904, glysoja_002780, glysoja_014603, glysoja_044098, glysoja_048769, glysoja_047339, glysoja_008761, glysoja_048879, glysoja_033303, glysoja_049215, glysoja_048868, glysoja_036328, glysoja_021034
